Redox homeostasis > thiol-based redox regulation > peroxiredoxin activities > type-2 peroxiredoxin (PrxII)
Physcomitrium patens, MapMan bin assignment (MapMan store resource 542)

Identifier: 10.4.2.4
Parent bin: Redox homeostasis > thiol-based redox regulation > peroxiredoxin activities

Genes assigned to this bin (7):
pp3c11_23160v3.1 pp3c13_7010v3.1 pp3c1_17990v3.1 pp3c2_19280v3.1 pp3c3_490v3.1 pp3c3_500v3.1 pp3c6_3990v3.1
